Organism: Candidatus Micrarchaeum acidiphilum ARMAN-2. Proteins placed by automatic annotation (unreviewed entries).

Sub-pathway: isocitrate from oxaloacetate
Step 1 of 2: citrate synthase (unknown stereospecificity) (EC 2.3.3.16); citrate (Si)-synthase (EC 2.3.3.1). Genes: UNLARM2_0764 (C7DI71)
  oxaloacetate + acetyl-CoA + H2O = citrate + CoA + H(+) [RHEA:16845]

Not placed at a step:
Other members. Genes: UNLARM2_0761 (C7DI69)

Pathway: tricarboxylic acid cycle (carbohydrate metabolism) in Candidatus Micrarchaeum acidiphilum ARMAN-2.
